Lysine biosynthesis - Pelolinea submarina
KEGG pathway psub00300
Organism: Pelolinea submarina (Prokaryotes > Bacteria > Chloroflexota > Pelolinea)
Projected from a reference pathway through KEGG orthologs, so not all of it need apply to this organism.
Class: Metabolism > Amino acid metabolism

## Lysine biosynthesis, mediated by LysW, 2-aminoadipate => lysine (module M00031, complete in this genome)
1) L-2-Aminoadipate => LysW-gamma-L-alpha-aminoadipate. L-2-Aminoadipate + alpha-Aminoadipate carrier protein LysW + ATP <=> LysW-gamma-L-alpha-aminoadipate + ADP + Orthophosphate (R09775, EC 6.3.2.43). Catalysed by [lysine-biosynthesis-protein LysW]---L-2-aminoadipate ligase: Pelsub_P1480, Pelsub_P2050.
2) LysW-gamma-L-alpha-aminoadipate => LysW-gamma-L-alpha-aminoadipyl 6-phosphate. LysW-gamma-L-alpha-aminoadipate + ATP <=> LysW-gamma-L-alpha-aminoadipyl 6-phosphate + ADP (R09776, EC 2.7.2.17). Catalysed by [amino group carrier protein]-L-2-aminoadipate/L-glutamate 6-kinase: Pelsub_P1478.
3) LysW-gamma-L-alpha-aminoadipyl 6-phosphate => LysW-gamma-L-alpha-aminoadipate 6-semialdehyde. LysW-gamma-L-alpha-aminoadipyl 6-phosphate + NADPH + H+ <=> LysW-gamma-L-alpha-aminoadipate 6-semialdehyde + NADP+ + Orthophosphate (R09777, EC 1.2.1.103). Catalysed by [amino group carrier protein]-6-phospho-L-2-aminoadipate/5-phospho-L-glutamate reductase: Pelsub_P1479.
4) LysW-gamma-L-alpha-aminoadipate 6-semialdehyde => LysW-gamma-L-lysine. LysW-gamma-L-alpha-aminoadipate 6-semialdehyde + L-Glutamate <=> LysW-gamma-L-lysine + 2-Oxoglutarate (R09778, EC 2.6.1.118). Catalysed by [amino-group carrier protein]-gamma-(L-lysyl/L-ornithyl)-L-glutamate aminotransferase: Pelsub_P1477.
5) LysW-gamma-L-lysine => L-Lysine. LysW-gamma-L-lysine + H2O <=> L-Lysine + alpha-Aminoadipate carrier protein LysW (R09779, EC 3.5.1.130). Catalysed by [amino group carrier protein]-lysine/ornithine hydrolase: Pelsub_P1476.

## Further reactions
Homoisocitrate <=> 2-Oxoadipate. Homoisocitrate + NAD+ <=> 2-Oxoadipate + CO2 + NADH + H+ (R01934, EC 1.1.1.87). Catalysed by homoisocitrate dehydrogenase: Pelsub_P2051.
L-Aspartate => 4-Phospho-L-aspartate. ATP + L-Aspartate <=> ADP + 4-Phospho-L-aspartate (R00480, EC 2.7.2.4). Catalysed by aspartate kinase: Pelsub_P3022.
4-Phospho-L-aspartate => L-Aspartate 4-semialdehyde. L-Aspartate 4-semialdehyde + Orthophosphate + NADP+ <=> 4-Phospho-L-aspartate + NADPH + H+ (R02291, EC 1.2.1.11). Catalysed by aspartate-semialdehyde dehydrogenase: Pelsub_P3023.
N-Succinyl-LL-2,6-diaminoheptanedioate => LL-2,6-Diaminoheptanedioate. N-Succinyl-LL-2,6-diaminoheptanedioate + H2O <=> Succinate + LL-2,6-Diaminoheptanedioate (R02734, EC 3.5.1.18). Catalysed by succinyl-diaminopimelate desuccinylase: Pelsub_P0604, Pelsub_P2781.
meso-2,6-Diaminoheptanedioate => UDP-N-acetylmuramoyl-L-alanyl-gamma-D-glutamyl-meso-2,6-diaminopimelate. ATP + UDP-N-acetylmuramoyl-L-alanyl-D-glutamate + meso-2,6-Diaminoheptanedioate <=> ADP + Orthophosphate + UDP-N-acetylmuramoyl-L-alanyl-gamma-D-glutamyl-meso-2,6-diaminopimelate (R02788, EC 6.3.2.13). Catalysed by UDP-N-acetylmuramoyl-L-alanyl-D-glutamate--2,6-diaminopimelate ligase: Pelsub_P2460.
UDP-N-acetylmuramoyl-L-alanyl-gamma-D-glutamyl-meso-2,6-diaminopimelate => UDP-N-acetylmuramoyl-L-alanyl-D-glutamyl-6-carboxy-L-lysyl-D-alanyl-D-alanine. ATP + UDP-N-acetylmuramoyl-L-alanyl-gamma-D-glutamyl-meso-2,6-diaminopimelate + D-Alanyl-D-alanine <=> ADP + Orthophosphate + UDP-N-acetylmuramoyl-L-alanyl-D-glutamyl-6-carboxy-L-lysyl-D-alanyl-D-alanine (R04617, EC 6.3.2.10). Catalysed by UDP-N-acetylmuramoyl-tripeptide--D-alanyl-D-alanine ligase: Pelsub_P1339.
L-Homoserine <=> L-Aspartate 4-semialdehyde. L-Homoserine + NAD+ <=> L-Aspartate 4-semialdehyde + NADH + H+ (R01773, EC 1.1.1.3). Catalysed by homoserine dehydrogenase: Pelsub_P0041.
L-Homoserine <=> L-Aspartate 4-semialdehyde. L-Homoserine + NADP+ <=> L-Aspartate 4-semialdehyde + NADPH + H+ (R01775, EC 1.1.1.3). Catalysed by homoserine dehydrogenase: Pelsub_P0041.

## Modules complete in this genome
Lysine biosynthesis, mediated by LysW, 2-aminoadipate => lysine (M00031)
